A KEGG organism pathway
Organism: Mycolicibacterium goodii (Prokaryotes > Bacteria > Actinomycetota > Mycolicibacterium)
Derived from the reference map by orthology, which does not show that the pathway is active here.

Reaction sequence 1
Step 1: Very-long-chain acyl-CoA => Very-long-chain alpha-carboxyacyl-CoA. ATP + Very-long-chain acyl-CoA + HCO3- <=> ADP + Orthophosphate + Very-long-chain alpha-carboxyacyl-CoA (R13256, EC 6.4.1.-). Catalysed by acetyl-CoA/propionyl-CoA/long-chain acyl-CoA carboxylase, biotin carboxylase, biotin carboxyl carrier protein: AFA91_29945; long-chain acyl-CoA carboxylase carboxyl transferase subunit: AFA91_04310; propionyl-CoA/long-chain acyl-CoA carboxylase carboxyl transferase subunit: AFA91_29895; acyl-CoA carboxylase epsilon subunit: AFA91_29900.
Step 2: New starting compound: Meromycolic acid => Meromycoloyl-[acp Pks13]. ATP + Meromycolic acid + Acyl-carrier protein <=> AMP + Diphosphate + Meromycoloyl-[acp Pks13] (R13274, EC 6.2.1.-). Catalysed by fatty acyl-AMP ligase FadD32: AFA91_04320.
Step 3: Meromycoloyl-[acp Pks13] + Very-long-chain alpha-carboxyacyl-CoA + alpha,alpha-Trehalose => Trehalose mycolic-beta-ketoester. Meromycoloyl-[acp] + Very-long-chain alpha-carboxyacyl-CoA + alpha,alpha-Trehalose <=> Trehalose mycolic-beta-ketoester + CoA + CO2 + Acyl-carrier protein (R13275). Catalysed by polyketide synthase 13: AFA91_04315.
Step 4: Trehalose mycolic-beta-ketoester => Trehalose monomycolate. Trehalose monomycolate + NADP+ <=> Trehalose mycolic-beta-ketoester + NADPH + H+ (R13276). Catalysed by mycolic acid reductase: AFA91_16905.
Step 5: Trehalose monomycolate => Trehalose dimycolate. 2 Trehalose monomycolate <=> alpha,alpha-Trehalose + Trehalose dimycolate (R13277, EC 2.3.1.122). Catalysed by diacylglycerol O-acyltransferase / trehalose O-mycolyltransferase / mycolyltransferase Ag85: AFA91_04340, AFA91_04345, AFA91_05150, AFA91_21960, AFA91_28690, AFA91_33145.
Step 6: From the product of step 4: Trehalose monomycolate => mAGP. Trehalose monomycolate + AGP <=> alpha,alpha-Trehalose + mAGP (R13278, EC 2.3.1.-). Catalysed by diacylglycerol O-acyltransferase / trehalose O-mycolyltransferase / mycolyltransferase Ag85: AFA91_04340, AFA91_04345, AFA91_05150, AFA91_21960, AFA91_28690, AFA91_33145.
Step 7: From the product of step 4: Trehalose monomycolate + D-Glucose => Glucose monomycolate. Trehalose monomycolate + D-Glucose <=> alpha,alpha-Trehalose + Glucose monomycolate (R13280, EC 2.3.1.-). Catalysed by diacylglycerol O-acyltransferase / trehalose O-mycolyltransferase / mycolyltransferase Ag85: AFA91_04340, AFA91_04345, AFA91_05150, AFA91_21960, AFA91_28690, AFA91_33145.

Reaction sequence 2 (genes listed for only part of it)
Step 1: Acetyl-CoA => Malonyl-CoA. ATP + Acetyl-CoA + HCO3- <=> ADP + Orthophosphate + Malonyl-CoA (R00742, EC 6.4.1.2). Catalysed by acetyl-CoA/propionyl-CoA/long-chain acyl-CoA carboxylase, biotin carboxylase, biotin carboxyl carrier protein: AFA91_29945; acetyl-CoA/propionyl-CoA carboxylase carboxyl transferase subunit: AFA91_18460.
Step 2: Malonyl-CoA + Acyl-carrier protein => Malonyl-[acyl-carrier protein]. Malonyl-CoA + Acyl-carrier protein <=> CoA + Malonyl-[acyl-carrier protein] (R01626, EC 2.3.1.39, 2.3.1.-). Catalysed by [acyl-carrier-protein] S-malonyltransferase: AFA91_18480, AFA91_32080; fatty acid synthase, bacteria type: AFA91_16775.
Step 3: Long-chain acyl-CoA + Malonyl-[acyl-carrier protein] => Long-chain 3-oxoacyl-[acyl-carrier protein]. Reaction R13257. No gene is listed for this step.
Step 4: From the product of step 2: Long-chain acyl-[acyl-carrier protein] + Malonyl-[acyl-carrier protein] => Long-chain 3-oxoacyl-[acyl-carrier protein]. Long-chain acyl-[acyl-carrier protein] + Malonyl-[acyl-carrier protein] <=> Long-chain 3-oxoacyl-[acyl-carrier protein] + CO2 + Acyl-carrier protein (R13258, EC 2.3.1.293). Catalysed by meromycolic acid 3-oxoacyl-[acyl-carrier protein] synthase I: AFA91_18470.
Step 5: Long-chain 3-oxoacyl-[acyl-carrier protein] => Long-chain (3R)-3-hydroxyacyl-[acyl-carrier protein]. Long-chain (3R)-3-hydroxyacyl-[acyl-carrier protein] + NADP+ <=> Long-chain 3-oxoacyl-[acyl-carrier protein] + NADPH + H+ (R13259, EC 1.1.1.-). Catalysed by meromycolic acid 3-oxoacyl-[acyl-carrier protein] reductase: AFA91_24110.
Step 6: Long-chain (3R)-3-hydroxyacyl-[acyl-carrier protein] => Long-chain trans-2-enoyl-[acyl-carrier protein]. Long-chain (3R)-3-hydroxyacyl-[acyl-carrier protein] <=> Long-chain trans-2-enoyl-[acyl-carrier protein] + H2O (R13260, EC 4.2.1.-). Catalysed by meromycolic acid (3R)-3-hydroxyacyl-[acyl-carrier protein] dehydratase HadA: AFA91_32190; meromycolic acid (3R)-3-hydroxyacyl-[acyl-carrier protein] dehydratase HadB: AFA91_32185; meromycolic acid (3R)-3-hydroxyacyl-[acyl-carrier protein] dehydratase HadAB: AFA91_05765.
Step 7: Long-chain trans-2-enoyl-[acyl-carrier protein] => Long-chain acyl-[acyl-carrier protein]. Long-chain acyl-[acyl-carrier protein] + NAD+ <=> Long-chain trans-2-enoyl-[acyl-carrier protein] + NADH + H+ (R13261, EC 1.3.1.118). Catalysed by meromycolic acid enoyl-[acyl-carrier protein] reductase: AFA91_24105.
Step 8: From the product of step 2: Very-long-chain acyl-[acyl-carrier protein] + Malonyl-[acyl-carrier protein] => Very-long-chain 3-oxoacyl-[acyl-carrier protein]. Very-long-chain acyl-[acyl-carrier protein] + Malonyl-[acyl-carrier protein] <=> Very-long-chain 3-oxoacyl-[acyl-carrier protein] + CO2 + Acyl-carrier protein (R13262, EC 2.3.1.293). Catalysed by meromycolic acid 3-oxoacyl-[acyl-carrier protein] synthase I: AFA91_18470.
Step 9: Very-long-chain 3-oxoacyl-[acyl-carrier protein] => Very-long-chain (3R)-3-hydroxyacyl-[acyl-carrier protein]. Very-long-chain (3R)-3-hydroxyacyl-[acyl-carrier protein] + NADP+ <=> Very-long-chain 3-oxoacyl-[acyl-carrier protein] + NADPH + H+ (R13263, EC 1.1.1.-). Catalysed by meromycolic acid 3-oxoacyl-[acyl-carrier protein] reductase: AFA91_24110.
Step 10: Very-long-chain (3R)-3-hydroxyacyl-[acyl-carrier protein] => Very-long-chain trans-2-enoyl-[acyl-carrier protein]. Very-long-chain (3R)-3-hydroxyacyl-[acyl-carrier protein] <=> Very-long-chain trans-2-enoyl-[acyl-carrier protein] + H2O (R13264, EC 4.2.1.-). Catalysed by meromycolic acid (3R)-3-hydroxyacyl-[acyl-carrier protein] dehydratase HadA: AFA91_32190; meromycolic acid (3R)-3-hydroxyacyl-[acyl-carrier protein] dehydratase HadB: AFA91_32185; meromycolic acid (3R)-3-hydroxyacyl-[acyl-carrier protein] dehydratase HadAB: AFA91_05765.
Step 11: Very-long-chain trans-2-enoyl-[acyl-carrier protein] => Very-long-chain acyl-[acyl-carrier protein]. Very-long-chain acyl-[acyl-carrier protein] + NAD+ <=> Very-long-chain trans-2-enoyl-[acyl-carrier protein] + NADH + H+ (R13265, EC 1.3.1.118). Catalysed by meromycolic acid enoyl-[acyl-carrier protein] reductase: AFA91_24105.
Step 12: From the product of step 2: Ultra-long-chain mono-unsaturated acyl-[acyl-carrier protein] + Malonyl-[acyl-carrier protein] => Ultra-long-chain mono-unsaturated 3-oxo-fatty acyl-[acyl-carrier protein]. Ultra-long-chain mono-unsaturated acyl-[acyl-carrier protein] + Malonyl-[acyl-carrier protein] <=> Ultra-long-chain mono-unsaturated 3-oxo-fatty acyl-[acyl-carrier protein] + CO2 + Acyl-carrier protein (R13266, EC 2.3.1.293). Catalysed by meromycolic acid 3-oxoacyl-[acyl-carrier protein] synthase I: AFA91_18470.
Step 13: Ultra-long-chain mono-unsaturated 3-oxo-fatty acyl-[acyl-carrier protein] => Ultra-long-chain mono-unsaturated (3R)-3-hydroxyacyl-[acyl-carrier protein]. Ultra-long-chain mono-unsaturated (3R)-3-hydroxyacyl-[acyl-carrier protein] + NADP+ <=> Ultra-long-chain mono-unsaturated 3-oxo-fatty acyl-[acyl-carrier protein] + NADPH + H+ (R13267, EC 1.1.1.-). Catalysed by meromycolic acid 3-oxoacyl-[acyl-carrier protein] reductase: AFA91_24110.
Step 14: Ultra-long-chain mono-unsaturated (3R)-3-hydroxyacyl-[acyl-carrier protein] => Ultra-long-chain mono-unsaturated trans-2-enoyl-[acyl-carrier protein]. Ultra-long-chain mono-unsaturated (3R)-3-hydroxyacyl-[acyl-carrier protein] <=> Ultra-long-chain mono-unsaturated trans-2-enoyl-[acyl-carrier protein] + H2O (R13268, EC 4.2.1.-). Catalysed by meromycolic acid (3R)-3-hydroxyacyl-[acyl-carrier protein] dehydratase HadA: AFA91_32190; meromycolic acid (3R)-3-hydroxyacyl-[acyl-carrier protein] dehydratase HadB: AFA91_32185; meromycolic acid (3R)-3-hydroxyacyl-[acyl-carrier protein] dehydratase HadAB: AFA91_05765.
Step 15: Ultra-long-chain mono-unsaturated trans-2-enoyl-[acyl-carrier protein] => Ultra-long-chain mono-unsaturated acyl-[acyl-carrier protein]. Ultra-long-chain mono-unsaturated acyl-[acyl-carrier protein] + NAD+ <=> Ultra-long-chain mono-unsaturated trans-2-enoyl-[acyl-carrier protein] + NADH + H+ (R13269, EC 1.3.1.118). Catalysed by meromycolic acid enoyl-[acyl-carrier protein] reductase: AFA91_24105.
Step 16: From the product of step 2: Ultra-long-chain di-unsaturated acyl-[acyl-carrier protein] + Malonyl-[acyl-carrier protein] => Ultra-long-chain di-unsaturated 3-oxo-fatty acyl-[acyl-carrier protein]. Ultra-long-chain di-unsaturated acyl-[acyl-carrier protein] + Malonyl-[acyl-carrier protein] <=> Ultra-long-chain di-unsaturated 3-oxo-fatty acyl-[acyl-carrier protein] + CO2 + Acyl-carrier protein (R13270, EC 2.3.1.294). Catalysed by meromycolic acid 3-oxoacyl-[acyl-carrier protein] synthase II: AFA91_18465, AFA91_32665.
Step 17: Ultra-long-chain di-unsaturated 3-oxo-fatty acyl-[acyl-carrier protein] => Ultra-long-chain di-unsaturated (3R)-3-hydroxyacyl-[acyl-carrier protein]. Ultra-long-chain di-unsaturated (3R)-3-hydroxyacyl-[acyl-carrier protein] + NADP+ <=> Ultra-long-chain di-unsaturated 3-oxo-fatty acyl-[acyl-carrier protein] + NADPH + H+ (R13271, EC 1.1.1.-). Catalysed by meromycolic acid 3-oxoacyl-[acyl-carrier protein] reductase: AFA91_24110.
Step 18: Ultra-long-chain di-unsaturated (3R)-3-hydroxyacyl-[acyl-carrier protein] => Ultra-long-chain di-unsaturated trans-2-enoyl-[acyl-carrier protein]. Ultra-long-chain di-unsaturated (3R)-3-hydroxyacyl-[acyl-carrier protein] <=> Ultra-long-chain di-unsaturated trans-2-enoyl-[acyl-carrier protein] + H2O (R13272, EC 4.2.1.-). Catalysed by meromycolic acid (3R)-3-hydroxyacyl-[acyl-carrier protein] dehydratase HadB: AFA91_32185; meromycolic acid (3R)-3-hydroxyacyl-[acyl-carrier protein] dehydratase HadC: AFA91_32180; meromycolic acid (3R)-3-hydroxyacyl-[acyl-carrier protein] dehydratase HadD: AFA91_00445.
Step 19: Ultra-long-chain di-unsaturated trans-2-enoyl-[acyl-carrier protein] => Ultra-long-chain di-unsaturated acyl-[acyl-carrier protein]. Ultra-long-chain di-unsaturated acyl-[acyl-carrier protein] + NAD+ <=> Ultra-long-chain di-unsaturated trans-2-enoyl-[acyl-carrier protein] + NADH + H+ (R13273, EC 1.3.1.118). Catalysed by meromycolic acid enoyl-[acyl-carrier protein] reductase: AFA91_24105.

Further reactions
- Trehalose dimycolate => Mycolic acid. Trehalose dimycolate + H2O <=> Mycolic acid + Trehalose monomycolate (R13279). Catalysed by trehalose dimycolate hydrolase: AFA91_31260; trehalose dimycolate hydrolase: AFA91_28610.
- Apo-[acyl-carrier protein] => Acyl-carrier protein. CoA + Apo-[acyl-carrier protein] <=> Adenosine 3',5'-bisphosphate + Acyl-carrier protein (R01625, EC 2.7.8.7). Catalysed by holo-[acyl-carrier protein] synthase: AFA91_16780; enterobactin synthetase component D / holo-[acyl-carrier protein] synthase: AFA91_26290.

Other genes on the map
- AFA91_18475: acyl carrier protein [K02078]
- AFA91_28485: acyl carrier protein [K02078]
- AFA91_11765: acyl-ACP desaturase [K03921; EC 1.14.19.2, 1.14.19.11, 1.14.19.26]
- AFA91_14385: acyl-ACP desaturase [K03922; EC 1.14.19.2, 1.14.19.-]
- AFA91_00705: SAM-dependent methyltransferase [K26590; EC 2.1.1.-]
- AFA91_32135: SAM-dependent methyltransferase [K26595]

The pathway described above: Mycolic acid biosynthesis - Mycolicibacterium goodii
KEGG pathway mgo00074
Class: Metabolism > Lipid metabolism

Modules complete in this genome
- Mycolic acid biosynthesis, meromycolic acid + alpha-carboxyacyl-CoA + trehalose => TMM => TDM/mAGP/GMM (M00887)
